Organism: Digitaria exilis
Source: MapMan bin assignment (PLAZA 5.0)

Genes assigned to this bin (3):
- Dexi9A01G0020690
- DexiUA01G0003830
- DexiUA01G0025840

MapMan bin: Cellular respiration > oxidative phosphorylation > cytochrome c > CCM cytochrome c maturation system (system I) > apocytochrome-heme assembly complex > component CcmH
Identifier: 2.4.4.2.3.3
Parent bin: Cellular respiration > oxidative phosphorylation > cytochrome c > CCM cytochrome c maturation system (system I) > apocytochrome-heme assembly complex
